# Base excision repair - Cellulomonas flavigena
KEGG pathway cfl03410
Organism: Cellulomonas flavigena (Prokaryotes > Bacteria > Actinomycetota > Cellulomonas)
The steps and any description are KEGG's general ones. This genome's genes are matched to them by orthology.
Class: Genetic Information Processing > Replication and repair

## Genes
Cfla_0549: exodeoxyribonuclease III Xth [K01142; EC 3.1.11.2]
Cfla_2498: exodeoxyribonuclease III Xth [K01142; EC 3.1.11.2]
Cfla_0680: apurinic endonuclease Apn1 [K01151; EC 3.1.21.2]
Cfla_0108: DNA-3-methyladenine glycosylase I [K01246; EC 3.2.2.20]
Cfla_1113: DNA ligase, NAD-dependent [K01972; EC 6.5.1.2]
Cfla_1969: DNA polymerase I [K02335; EC 2.7.7.7]
Cfla_0563: HhH-GPD family protein [K03575; EC 3.2.2.31]
Cfla_0685: uracil-DNA glycosylase [K03648; EC 3.2.2.27]
Cfla_1651: DNA-3-methyladenine glycosylase [K03652; EC 3.2.2.21]
Cfla_1540: DNA-(apurinic or apyrimidinic site) lyase [K05522; EC 3.2.2.-, 4.2.99.18]
Cfla_3158: DNA glycosylase\/AP lyase, H2TH DNA-binding protein [K05522; EC 3.2.2.-, 4.2.99.18]
Cfla_1504: DNA-formamidopyrimidine glycosylase [K10563; EC 3.2.2.23, 4.2.99.18]
Cfla_2292: formamidopyrimidine-DNA glycosylase [K10563; EC 3.2.2.23, 4.2.99.18]
Cfla_3093: endonuclease III [K10773; EC 3.2.2.-, 4.2.99.18]
Cfla_2419: AlkA domain protein [K13529; EC 3.2.2.21]
Cfla_3233: Uracil-DNA glycosylase superfamily [K21929; EC 3.2.2.27]
